Oxidative phosphorylation - Arcanobacterium canis
KEGG pathway acas00190
Organism: Arcanobacterium canis (Prokaryotes > Bacteria > Actinomycetota > Arcanobacterium)
Genes are placed on KEGG's reference pathway by orthology. The organism may not use every step.
Class: Metabolism > Energy metabolism

[Reactions]
  Ubiquinone + NADH + H+ => Ubiquinol + NAD+. Ubiquinone + NADH + H+ + 4 H+ <=> Ubiquinol + NAD+ + 4 H+ (R11945, EC 7.1.1.2). Catalysed by NADH-quinone oxidoreductase subunit A: P7079_06740; NADH-quinone oxidoreductase subunit B: P7079_06735; NADH-quinone oxidoreductase subunit C: P7079_06730; NADH-quinone oxidoreductase subunit D: P7079_06725; NADH-quinone oxidoreductase subunit E: nuoE (P7079_06720); NADH-quinone oxidoreductase subunit F: nuoF (P7079_06715); NADH-quinone oxidoreductase subunit G: P7079_06710; NADH-quinone oxidoreductase subunit H: nuoH (P7079_06705); NADH-quinone oxidoreductase subunit I: nuoI (P7079_06700); NADH-quinone oxidoreductase subunit J: P7079_06695; NADH-quinone oxidoreductase subunit K: nuoK (P7079_06690); NADH-quinone oxidoreductase subunit L: nuoL (P7079_06685); NADH-quinone oxidoreductase subunit M: P7079_06680; NADH-quinone oxidoreductase subunit N: nuoN (P7079_06675).

[Other genes on the map]
  P7079_02790: NAD(P)/FAD-dependent oxidoreductase [K03885; EC 1.6.5.9]
  P7079_03110: cytochrome ubiquinol oxidase subunit I [K00425; EC 7.1.1.7]
  cydB (P7079_03105): cytochrome d ubiquinol oxidase subunit II [K00426; EC 7.1.1.7]
  atpA (P7079_06470): F0F1 ATP synthase subunit alpha [K02111; EC 7.1.2.2, 7.2.2.1]
  atpD (P7079_06460): F0F1 ATP synthase subunit beta [K02112; EC 7.1.2.2, 7.2.2.1]
  P7079_06465: F0F1 ATP synthase subunit gamma [K02115]
  P7079_06475: F0F1 ATP synthase subunit delta [K02113]
  P7079_06455: F0F1 ATP synthase subunit epsilon [K02114]
  atpB (P7079_06490): F0F1 ATP synthase subunit A [K02108]
  atpF (P7079_06480): F0F1 ATP synthase subunit B [K02109]
  atpE (P7079_06485): ATP synthase F0 subunit C [K02110]
  P7079_06990: inorganic diphosphatase [K01507; EC 3.6.1.1]
  P7079_07145: RNA degradosome polyphosphate kinase [K00937; EC 2.7.4.1]

[Modules complete in this genome]
  NADH:quinone oxidoreductase, prokaryotes (M00144)
  F-type ATPase, prokaryotes and chloroplasts (M00157)
